Tricarboxylic acid cycle in Halarsenatibacter silvermanii

Class: Carbohydrate metabolism. Proteins placed by automatic annotation (unreviewed entries).

Sub-pathway: (S)-malate from fumarate
Step 1 of 1: fumarate hydratase (EC 4.2.1.2). Genes: fumC (SAMN04488692_1436, A0A1G9TMM1)
  (S)-malate = fumarate + H2O [RHEA:12460]

Not placed at a step:
Other members. Genes: SAMN04488692_103131 (A0A1G9J4Y0)
